IAA biosynthesis VI (via indole-3-acetamide)

Organism: Oryza officinalis
Source: Plant Reactome R-OOF-1119388; GO: obsolete indoleacetic acid biosynthetic process via tryptophan (GO:0009848)

Inferred computationally, by protein orthology, from the curated rice pathway; names of forms and residue numbers follow that pathway's proteins.

Part of: Hormone signaling, transport, and metabolism

Steps:

Reaction 1: indole acetamide hydrolase/amidase
Equation: indole-3-acetamide + H2O → IAA + NH3
Takes place in: cytosol
Catalyst: Homologues of amidase family protein (LOC_OS04G02754.1), amidase activity (EC 3.5.1.4)
Where:
  IAA = indole-3-acetic acid
  Homologues of amidase family protein (LOC_OS04G02754.1) = any of OfLcomp6105_c0_seq10, OfLcomp6105_c0_seq28, OfLcomp6105_c0_seq6, OfLcomp6105_c0_seq14, OfLcomp6105_c0_seq1, OfLcomp6105_c0_seq8, OfLcomp6105_c0_seq11, OfLcomp6105_c0_seq29, OfLcomp6105_c0_seq21, OfLcomp6105_c0_seq9, OfLcomp6105_c0_seq26, OfLcomp6105_c0_seq7, OfLcomp6105_c0_seq16, OfLcomp6105_c0_seq13, OfLcomp6105_c0_seq20, OfLcomp6105_c0_seq12, OfLcomp6105_c0_seq3, OfLcomp6105_c0_seq2, OfLcomp6105_c0_seq19, OfLcomp6105_c0_seq17, OfLcomp6105_c0_seq23, OfLcomp6105_c0_seq27, OfLcomp6105_c0_seq24, OfLcomp6105_c0_seq18, OfLcomp6105_c0_seq25, OfLcomp6105_c0_seq15, OfLcomp6105_c0_seq4, OfLcomp6105_c0_seq5, OfLcomp6105_c0_seq22

Members (29): OfLcomp6105_c0_seq1, OfLcomp6105_c0_seq10, OfLcomp6105_c0_seq11, OfLcomp6105_c0_seq12, OfLcomp6105_c0_seq13, OfLcomp6105_c0_seq14, OfLcomp6105_c0_seq15, OfLcomp6105_c0_seq16, OfLcomp6105_c0_seq17, OfLcomp6105_c0_seq18, OfLcomp6105_c0_seq19, OfLcomp6105_c0_seq2, OfLcomp6105_c0_seq20, OfLcomp6105_c0_seq21, OfLcomp6105_c0_seq22, OfLcomp6105_c0_seq23, OfLcomp6105_c0_seq24, OfLcomp6105_c0_seq25, OfLcomp6105_c0_seq26, OfLcomp6105_c0_seq27, OfLcomp6105_c0_seq28, OfLcomp6105_c0_seq29, OfLcomp6105_c0_seq3, OfLcomp6105_c0_seq4, OfLcomp6105_c0_seq5, OfLcomp6105_c0_seq6, OfLcomp6105_c0_seq7, OfLcomp6105_c0_seq8, OfLcomp6105_c0_seq9